Glutathione metabolism in Sphingobium cupriresistens LL01

Class: Sulfur metabolism. Proteins placed by automatic annotation (unreviewed entries).

Member: gamma-glutamyltransferase (EC 2.3.2.2); glutathione gamma-glutamate hydrolase (EC 3.4.19.13). Genes: V473_16930 (A0A0J7XS67)
  an N-terminal (5-L-glutamyl)-[peptide] + an alpha-amino acid = 5-L-glutamyl amino acid + an N-terminal L-alpha-aminoacyl-[peptide] [RHEA:23904]
  glutathione + H2O = L-cysteinylglycine + L-glutamate [RHEA:28807]
  an S-substituted glutathione + H2O = an S-substituted L-cysteinylglycine + L-glutamate [RHEA:59468]
